Organism: Marinobacterium iners DSM 11526. Proteins placed by automatic annotation (unreviewed entries).

Member: glucosamine-1-phosphate N-acetyltransferase (EC 2.3.1.157); UDP-N-acetylglucosamine diphosphorylase (EC 2.7.7.23). Genes: glmU (SAMN02745729_12126, A0A1H4GVX5)
  alpha-D-glucosamine 1-phosphate + acetyl-CoA = N-acetyl-alpha-D-glucosamine 1-phosphate + CoA + H(+) [RHEA:13725]
  N-acetyl-alpha-D-glucosamine 1-phosphate + UTP + H(+) = UDP-N-acetyl-alpha-D-glucosamine + diphosphate [RHEA:13509]
Member: UDP-3-O-(3-hydroxymyristoyl)glucosamine N-acyltransferase (EC 2.3.1.191). Genes: lpxD (SAMN02745729_109124, A0A1H4EXF0)
  a UDP-3-O-[(3R)-3-hydroxyacyl]-alpha-D-glucosamine + a (3R)-hydroxyacyl-[ACP] = a UDP-2-N,3-O-bis[(3R)-3-hydroxyacyl]-alpha-D-glucosamine + holo-[ACP] + H(+) [RHEA:53836]
Member: lipid-A-disaccharide synthase (EC 2.4.1.182). Genes: lpxB (SAMN02745729_109127, A0A1H4EYJ3)
  a lipid X + a UDP-2-N,3-O-bis[(3R)-3-hydroxyacyl]-alpha-D-glucosamine = a lipid A disaccharide + UDP + H(+) [RHEA:67828]

Pathway: LPS lipid A biosynthesis (bacterial outer membrane biogenesis) in Marinobacterium iners DSM 11526.
